MapMan bin: Cell wall organisation > hemicellulose > mixed-linked glucan
Species: Setaria viridis
Database: MapMan bin assignment (PLAZA 5.0)
Identifier: 21.2.4
Parent bin: Cell wall organisation > hemicellulose
Child terms with annotated genes: Cell wall organisation > hemicellulose > mixed-linked glucan > D-glucan synthase (CSLF) (6); Cell wall organisation > hemicellulose > mixed-linked glucan > D-glucan synthase (CSLH) (2)

Cell wall organisation > hemicellulose > mixed-linked glucan > D-glucan synthase (CSLF) (6):
LOC117860234, LOC117844612, LOC117844611, LOC117844610, LOC117844615, Sevir.2G358800

Cell wall organisation > hemicellulose > mixed-linked glucan > D-glucan synthase (CSLH) (2):
LOC117841622, LOC117865243
